Organism: Saccharum spontaneum
Source: WildsugarcaneCyc enzyme list, placed on PMN pathways by enzyme name (computationally predicted pathway/genome database)

Reactions in order:
1. L-tyrosine + dioxygen + a reduced [NADPH-hemoprotein reductase] => N-hydroxy-L-tyrosine + H2O + an oxidized [NADPH-hemoprotein reductase] + H+ (EC 1.14.13.41)
   enzyme: tyrosine N-monooxygenase, encoded by SSPON.01G0022110-1A, SSPON.01G0022120-1A, SSPON.01G0022130-1A, SSPON.01G0022110-3C, SSPON.01G0032810-1A, SSPON.01G0022110-4D, SSPON.01G0022120-2D, SSPON.01G0032810-1T, SSPON.01G0032810-3D, SSPON.01G0022110-2B, SSPON.01G0032810-2B, SSPON.08G0020330-1P, SSPON.08G0020330-1B, SSPON.08G0020330-2C
2. N-hydroxy-L-tyrosine + dioxygen + a reduced [NADPH-hemoprotein reductase] => N,N-dihydroxy-L-tyrosine + an oxidized [NADPH-hemoprotein reductase] + H2O (EC 1.14.13.41)
   enzyme: tyrosine N-monooxygenase, encoded by SSPON.01G0022110-1A, SSPON.01G0022120-1A, SSPON.01G0022130-1A, SSPON.01G0022110-3C, SSPON.01G0032810-1A, SSPON.01G0022110-4D, SSPON.01G0022120-2D, SSPON.01G0032810-1T, SSPON.01G0032810-3D, SSPON.01G0022110-2B, SSPON.01G0032810-2B, SSPON.08G0020330-1P, SSPON.08G0020330-1B, SSPON.08G0020330-2C
3. H+ + N,N-dihydroxy-L-tyrosine => (E)-4-hydroxyphenylacetaldehyde oxime + CO2 + H2O (EC 1.14.13.41)
   enzyme: N,N-dihydroxy-L-tyrosine carboxy-lyase, encoded by SSPON.01G0022110-1A, SSPON.01G0022120-1A, SSPON.01G0022130-1A, SSPON.01G0022110-3C, SSPON.01G0032810-1A, SSPON.01G0022110-4D, SSPON.01G0022120-2D, SSPON.01G0032810-1T, SSPON.01G0032810-3D, SSPON.01G0022110-2B, SSPON.01G0032810-2B, SSPON.08G0020330-1P, SSPON.08G0020330-1B, SSPON.08G0020330-2C
4. (E)-4-hydroxyphenylacetaldehyde oxime => (Z)-[(4-hydroxyphenyl)acetaldehyde oxime]
   no enzyme is linked to this step in the database
5. (Z)-[(4-hydroxyphenyl)acetaldehyde oxime] => 4-hydroxyphenylacetonitrile + H2O
   no enzyme is linked to this step in the database
6. 4-hydroxyphenylacetonitrile + dioxygen + a reduced [NADPH-hemoprotein reductase] => (S)-4-hydroxymandelonitrile + H2O + an oxidized [NADPH-hemoprotein reductase] (EC 1.14.13.42)
   enzyme: hydroxyphenylacetonitrile 2-monooxygenase, encoded by SSPON.06G0031400-1P, SSPON.01G0032300-1A, SSPON.01G0032300-1P, SSPON.01G0032300-2P, SSPON.01G0032300-3P, SSPON.01G0032330-1A, SSPON.01G0032340-1A, SSPON.01G0032890-1A, SSPON.01G0032910-1A, SSPON.01G0032280-2D, SSPON.01G0032300-3D, SSPON.06G0031400-2D, SSPON.02G0020530-1A, SSPON.02G0020540-1A, SSPON.07G0019580-1A, SSPON.07G0019580-1P, SSPON.01G0047630-1B, SSPON.07G0019580-2B, SSPON.08G0007140-1P, SSPON.07G0019580-3C, SSPON.02G0020530-2B, SSPON.02G0020540-2B, SSPON.07G0019580-4D, SSPON.08G0007140-1A, SSPON.08G0007140-2B, SSPON.01G0032300-2C, SSPON.02G0020540-3C, SSPON.06G0031400-1C, SSPON.08G0007140-2P, SSPON.08G0007140-3D
7. UDP-α-D-glucose + (S)-4-hydroxymandelonitrile => H+ + UDP + dhurrin (EC 2.4.1.85)
   enzyme: UDP-glucose:p-hydroxymandelonitrile-O-glucosyltransferase, encoded by SSPON.01G0030950-1A, SSPON.01G0032820-1A, SSPON.03G0004130-1P, SSPON.01G0032820-2B, SSPON.01G0049690-1B, SSPON.03G0004130-3C, SSPON.08G0011390-1A, SSPON.03G0004130-2P, SSPON.03G0004130-4D, SSPON.02G0057570-1D

Genes (54): SSPON.01G0022110-1A, SSPON.01G0022120-1A, SSPON.01G0022130-1A, SSPON.01G0022110-3C, SSPON.01G0032810-1A, SSPON.01G0022110-4D, SSPON.01G0022120-2D, SSPON.01G0032810-1T, SSPON.01G0032810-3D, SSPON.01G0022110-2B, SSPON.01G0032810-2B, SSPON.08G0020330-1P, SSPON.08G0020330-1B, SSPON.08G0020330-2C, SSPON.06G0031400-1P, SSPON.01G0032300-1A, SSPON.01G0032300-1P, SSPON.01G0032300-2P, SSPON.01G0032300-3P, SSPON.01G0032330-1A, SSPON.01G0032340-1A, SSPON.01G0032890-1A, SSPON.01G0032910-1A, SSPON.01G0032280-2D, SSPON.01G0032300-3D, SSPON.06G0031400-2D, SSPON.02G0020530-1A, SSPON.02G0020540-1A, SSPON.07G0019580-1A, SSPON.07G0019580-1P, SSPON.01G0047630-1B, SSPON.07G0019580-2B, SSPON.08G0007140-1P, SSPON.07G0019580-3C, SSPON.02G0020530-2B, SSPON.02G0020540-2B, SSPON.07G0019580-4D, SSPON.08G0007140-1A, SSPON.08G0007140-2B, SSPON.01G0032300-2C, SSPON.02G0020540-3C, SSPON.06G0031400-1C, SSPON.08G0007140-2P, SSPON.08G0007140-3D, SSPON.01G0030950-1A, SSPON.01G0032820-1A, SSPON.03G0004130-1P, SSPON.01G0032820-2B, SSPON.01G0049690-1B, SSPON.03G0004130-3C, SSPON.08G0011390-1A, SSPON.03G0004130-2P, SSPON.03G0004130-4D, SSPON.02G0057570-1D

This is the pathway dhurrin biosynthesis

Identifier: PWY-861
Pathway class: Cyanogenic Glucoside Biosynthesis
Evidence in the reference record: computational

Summary (from the reference record of this pathway):
Dhurrin is a cyanogenic glucoside produced by seedlings of Sorghum bicolor. It functions as a plant defense compound. [PMID 11312134, 10585420]
